Cell cycle organisation > mitosis and meiosis > chromosome segregation > kinetochore proteins > NDC80 outer kinetochore complex > component SPC25
Salvia bowleyana, MapMan bin assignment (PLAZA 5.0)

Identifier: 13.3.2.3.2.3
Parent bin: Cell cycle organisation > mitosis and meiosis > chromosome segregation > kinetochore proteins > NDC80 outer kinetochore complex

Genes assigned to this bin (2):
- SalBow5G0770
- SalBow5G2990
